# Citrate cycle (TCA cycle) - Enterococcus cecorum
KEGG pathway ecec00020
Organism: Enterococcus cecorum (Prokaryotes > Bacteria > Bacilli > Enterococcus)
Genes are placed on KEGG's reference pathway by orthology. The organism may not use every step.
Class: Metabolism > Carbohydrate metabolism

The citrate cycle (TCA cycle, Krebs cycle) is an important aerobic pathway for the final steps of the oxidation of carbohydrates and fatty acids. The cycle starts with acetyl-CoA, the activated form of acetate, derived from glycolysis and pyruvate oxidation for carbohydrates and from beta oxidation of fatty acids. The two-carbon acetyl group in acetyl-CoA is transferred to the four-carbon compound of oxaloacetate to form the six-carbon compound of citrate. In a series of reactions two carbons in citrate are oxidized to CO2 and the reaction pathway supplies NADH for use in the oxidative phosphorylation and other metabolic processes. The pathway also supplies important precursor metabolites including 2-oxoglutarate. At the end of the cycle the remaining four-carbon part is transformed back to oxaloacetate. According to the genome sequence data, many organisms seem to lack genes for the full cycle, but contain genes for specific segments.

Citrate cycle, first carbon oxidation, oxaloacetate => 2-oxoglutarate (module M00010, complete in this genome)
(1) Oxaloacetate + Acetyl-CoA <=> Citrate. Citrate + CoA <=> Acetyl-CoA + H2O + Oxaloacetate (R00351, EC 2.3.3.1, 2.3.3.5). Catalysed by citrate synthase: prpC (NCTC12421_02176).
(2) Citrate <=> Isocitrate. Citrate <=> cis-Aconitate + H2O (R01325, EC 4.2.1.3). Catalysed by aconitate hydratase: acnA (NCTC12421_02177). Then: Isocitrate <=> cis-Aconitate + H2O (R01900, EC 4.2.1.3). Catalysed by aconitate hydratase: acnA. Alternatively: Citrate <=> Isocitrate (R01324, EC 4.2.1.3). Catalysed by aconitate hydratase: acnA.
(3) Isocitrate => 2-Oxoglutarate. Isocitrate + NADP+ <=> Oxalosuccinate + NADPH + H+ (R01899, EC 1.1.1.42). Catalysed by isocitrate dehydrogenase: icd (NCTC12421_02178). Then: Oxalosuccinate <=> 2-Oxoglutarate + CO2 (R00268, EC 1.1.1.42). Catalysed by isocitrate dehydrogenase: icd. Alternatively: Isocitrate + NADP+ <=> 2-Oxoglutarate + CO2 + NADPH + H+ (R00267, EC 1.1.1.42). Catalysed by isocitrate dehydrogenase: icd.

Pyruvate oxidation, pyruvate => acetyl-CoA (module M00307, complete in this genome)
(1) Pyruvate + Thiamin diphosphate => 2-(alpha-Hydroxyethyl)thiamine diphosphate. Pyruvate + Thiamin diphosphate <=> 2-(alpha-Hydroxyethyl)thiamine diphosphate + CO2 (R00014, EC 1.2.4.1). Catalysed by pyruvate dehydrogenase E1 component subunit alpha: pdhA (NCTC12421_01143); pyruvate dehydrogenase E1 component subunit beta: pdhB (NCTC12421_01144).
(2) 2-(alpha-Hydroxyethyl)thiamine diphosphate + Enzyme N6-(lipoyl)lysine <=> [Dihydrolipoyllysine-residue acetyltransferase] S-acetyldihydrolipoyllysine + Thiamin diphosphate (R03270, EC 1.2.4.1). Catalysed by pyruvate dehydrogenase E1 component subunit alpha: pdhA; pyruvate dehydrogenase E1 component subunit beta: pdhB.
(3) [Dihydrolipoyllysine-residue acetyltransferase] S-acetyldihydrolipoyllysine <=> Acetyl-CoA + Enzyme N6-(dihydrolipoyl)lysine. Acetyl-CoA + Enzyme N6-(dihydrolipoyl)lysine <=> CoA + [Dihydrolipoyllysine-residue acetyltransferase] S-acetyldihydrolipoyllysine (R02569, EC 2.3.1.12). Catalysed by pyruvate dehydrogenase E2 component (dihydrolipoyllysine-residue acetyltransferase): pdhC_1 (NCTC12421_00966), pdhC_2 (NCTC12421_01145).
- Alternative to steps 1-3: Pyruvate => Acetyl-CoA. Pyruvate + CoA + NAD+ <=> Acetyl-CoA + CO2 + NADH + H+ (R00209, EC 1.2.1.104). Catalysed by pyruvate dehydrogenase E1 component subunit alpha: pdhA; pyruvate dehydrogenase E1 component subunit beta: pdhB; dihydrolipoyl dehydrogenase: NCTC12421_00963, pdhD (NCTC12421_01146); pyruvate dehydrogenase E2 component (dihydrolipoyllysine-residue acetyltransferase): pdhC_1, pdhC_2. Alternatively: 2 Reduced ferredoxin + Acetyl-CoA + CO2 + 2 H+ <=> 2 Oxidized ferredoxin + Pyruvate + CoA (R01196, EC 1.2.7.1). Catalysed by pyruvate-ferredoxin/flavodoxin oxidoreductase: nifJ (NCTC12421_00987). Alternatively: Pyruvate + CoA + Oxidized flavodoxin <=> Acetyl-CoA + CO2 + Reduced flavodoxin (R10866, EC 1.2.8.1). Catalysed by pyruvate-ferredoxin/flavodoxin oxidoreductase: nifJ.
(4) Enzyme N6-(dihydrolipoyl)lysine <=> Enzyme N6-(lipoyl)lysine. Enzyme N6-(dihydrolipoyl)lysine + NAD+ <=> Enzyme N6-(lipoyl)lysine + NADH + H+ (R07618, EC 1.8.1.4). Catalysed by dihydrolipoyl dehydrogenase: NCTC12421_00963, pdhD.

Further reactions
- Oxaloacetate => Phosphoenolpyruvate. ATP + Oxaloacetate <=> ADP + Phosphoenolpyruvate + CO2 (R00341, EC 4.1.1.49). Catalysed by phosphoenolpyruvate carboxykinase (ATP): NCTC12421_01995.
- Pyruvate => Oxaloacetate. ATP + Pyruvate + HCO3- <=> ADP + Orthophosphate + Oxaloacetate (R00344, EC 6.4.1.1). Catalysed by pyruvate carboxylase: cfiB (NCTC12421_01154).

Compounds on the reference map, across all species
Pyruvate; Acetyl-CoA; 2-Oxoglutarate; Oxaloacetate; Succinate; Thiamin diphosphate; Phosphoenolpyruvate; Succinyl-CoA; Fumarate; (S)-Malate; Citrate; Isocitrate; cis-Aconitate; 2-(alpha-Hydroxyethyl)thiamine diphosphate; Oxalosuccinate; 3-Carboxy-1-hydroxypropyl-ThPP; Enzyme N6-(lipoyl)lysine; Enzyme N6-(dihydrolipoyl)lysine; [Dihydrolipoyllysine-residue succinyltransferase] S-succinyldihydrolipoyllysine; [Dihydrolipoyllysine-residue acetyltransferase] S-acetyldihydrolipoyllysine

Modules complete in this genome
- Citrate cycle, first carbon oxidation, oxaloacetate => 2-oxoglutarate (M00010)
- Gluconeogenesis, oxaloacetate => fructose-6P (M00003)
- Pyruvate oxidation, pyruvate => acetyl-CoA (M00307)

Related pathways
- Glycolysis / Gluconeogenesis; Ascorbate and aldarate metabolism; Fatty acid biosynthesis; Oxidative phosphorylation; Arginine biosynthesis; Alanine, aspartate and glutamate metabolism; Valine, leucine and isoleucine degradation; Tyrosine metabolism; D-Amino acid metabolism; Glyoxylate and dicarboxylate metabolism
